Organism: Heterostelium album PN500. Proteins placed by automatic annotation (unreviewed entries).

Other members. Genes: ipi (PPL_09541, D3BND0)

Pathway: dimethylallyl diphosphate biosynthesis (isoprenoid biosynthesis) in Heterostelium album PN500.
